Gluconeogenesis in Streptomyces spongiae

Class: Carbohydrate biosynthesis. Proteins placed by automatic annotation (unreviewed entries).

Member: phosphoenolpyruvate carboxykinase (GTP) (EC 4.1.1.32). Genes: pckG (FNH08_45960, A0A5N8XXZ4)
  oxaloacetate + GTP = phosphoenolpyruvate + GDP + CO2 [RHEA:10388]
Member: fructose-bisphosphatase (EC 3.1.3.11). Genes: glpX (FNH08_46020, A0A5N8XZT8)
  beta-D-fructose 1,6-bisphosphate + H2O = beta-D-fructose 6-phosphate + phosphate [RHEA:11064]
Member: glucose-6-phosphate isomerase (EC 5.3.1.9). Genes: pgi (FNH08_35475, A0A5N8XS82), pgi (FNH08_42135, A0A5N8XW90)
  alpha-D-glucose 6-phosphate = beta-D-fructose 6-phosphate [RHEA:11816]
Member: triose-phosphate isomerase (EC 5.3.1.1). Genes: tpiA (FNH08_42150, A0A5N8XVY5)
  D-glyceraldehyde 3-phosphate = dihydroxyacetone phosphate [RHEA:18585]
